GMP biosynthesis in Saliterribacillus persicus

Class: Purine metabolism. Proteins placed by automatic annotation (unreviewed entries).

Sub-pathway: GMP from XMP (L-Gln route)
Step 1 of 1: GMP synthase (glutamine-hydrolyzing) (EC 6.3.5.2). Genes: guaA (DFR57_11040, A0A368XIJ9)
  XMP + L-glutamine + ATP + H2O = GMP + L-glutamate + AMP + diphosphate + 2 H(+) [RHEA:11680]
